Terpenoid backbone biosynthesis in unclassified Roseburia (metagenomic species pangenome msp_0885)
Subsystem of Gut microbiome atlas model msp_0885, a genome-scale metabolic model of unclassified Roseburia (metagenomic species pangenome msp_0885). It holds 15 reactions.
The model file names no subsystems; reactions are grouped by the subsystem or pathway that their identifiers have in BiGG, VMH, KEGG or MetaCyc, so a group may be only a fragment of its pathway.

reaction | equation | compartment | EC | gene rule | PMID
rxn01500: (R)-Mevalonate:NAD+ oxidoreductase (CoA-acetylating) | 2 NAD + CoA + Mevalonic acid <-> 2 NADH + 2 H+ + HMG-CoA | cytosol | 1.1.1.88 | - | -
rxn02322: ATP:(R)-5-phosphomevalonate phosphotransferase | ATP + 5-phosphomevalonate <-> ADP + 5-diphosphomevalonate | cytosol | 2.7.4.2 | - | -
rxn00829: ATP:(R)-5-diphosphomevalonate carboxy-lyase (dehydrating) | ATP + 5-diphosphomevalonate -> ADP + Phosphate + CO2 + Isopentenyldiphosphate | cytosol | 4.1.1.33 | - | -
rxn00830: Isopentenyl-diphosphate delta3-delta2-isomerase | Isopentenyldiphosphate <-> DMAPP | cytosol | 5.3.3.2 | - | -
rxn01213: Dimethylallyl-diphosphate:isopentenyl-diphosphate | Isopentenyldiphosphate + DMAPP -> PPi + Geranyldiphosphate | cytosol | 2.5.1.1, 2.5.1.10, 2.5.1.29 | - | -
rxn01466: Geranyl-diphosphate:isopentenyl-diphosphate geranyltrans-transferase | Isopentenyldiphosphate + Geranyldiphosphate -> PPi + Farnesyldiphosphate | cytosol | 2.5.1.1, 2.5.1.10, 2.5.1.29 | - | -
rxn01486: trans,trans-Farnesyl-diphosphate:isopentenyl-diphosphate | Isopentenyldiphosphate + Farnesyldiphosphate -> PPi + Geranylgeranyl diphosphate | cytosol | 2.5.1.29 | - | -
rxn10785: decaprenyl synthase | 7 Isopentenyldiphosphate + Farnesyldiphosphate -> 7 PPi + all trans Decaprenyl diphosphate | cytosol | 2.5.1.91 | - | -
rxn04308: di-trans,poly-cis-Decaprenyl-diphosphate:isopentenyl-diphosphate | 7 Isopentenyldiphosphate + trans,trans,cis-Geranylgeranyl diphosphate -> 7 PPi + Bactoprenyl diphosphate | cytosol | 2.5.1.31 | - | -
rxn03907: CTP: 2-C-Methyl-D-erythritol 4-phosphate cytidylyltransferase | CTP + 2-C-methyl-D-erythritol4-phosphate <-> PPi + 4--cytidine5-diphospho-2-C-methyl-D-erythritol | cytosol | 2.7.7.60 | - | -
rxn03908: ATP: 4-(Cytidine 5'-diphospho)-2-C-methyl-D-erythritol | ATP + 4--cytidine5-diphospho-2-C-methyl-D-erythritol <-> ADP + 2-phospho-4--cytidine5-diphospho-2-C-methyl-D-erythritol | cytosol | 2.7.1.148 | - | -
rxn03910: 2-Phospho-4-(cytidine 5'-diphospho)-2-C-methyl-D-erythritol | CMP + 2-C-methyl-D-erythritol2-4-cyclodiphosphate -> 2-phospho-4--cytidine5-diphospho-2-C-methyl-D-erythritol | cytosol | 4.6.1.12 | - | -
rxn03958: 1-Deoxy-D-xylulose-5-phosphate isomeroreductase | NADP + 2-C-methyl-D-erythritol4-phosphate <-> NADPH + H+ + 1-deoxy-D-xylulose5-phosphate | cytosol | 1.1.1.267 | - | -
rxn04113: isopentenyl-diphosphate:NAD(P)+ oxidoreductase | NADPH + H+ + 1-Hydroxy-2-methyl-2-butenyl 4-diphosphate -> H2O + NADP + Isopentenyldiphosphate | cytosol | 1.17.1.2 | - | -
rxn08352: 1-hydroxy-2-methyl-2-(E)-butenyl 4-diphosphate reductase (dmpp) | NADH + H+ + 1-Hydroxy-2-methyl-2-butenyl 4-diphosphate -> H2O + NAD + DMAPP | cytosol | 1.17.1.2 | - | -